Organism: Mycolicibacterium neworleansense. Proteins placed by automatic annotation (unreviewed entries).

Member: purine-nucleoside phosphorylase (EC 2.4.2.1). Genes: mtaP (BN2156_03137, A0A0H5RQ20)
  a purine D-ribonucleoside + phosphate = a purine nucleobase + alpha-D-ribose 1-phosphate [RHEA:19805]
Member: purine-nucleoside phosphorylase (EC 2.4.2.1). Genes: BN2156_02622 (A0A0H5S3Q5)
  a purine 2'-deoxy-D-ribonucleoside + phosphate = a purine nucleobase + 2-deoxy-alpha-D-ribose 1-phosphate [RHEA:36431]

Pathway: purine nucleoside salvage (purine metabolism) in Mycolicibacterium neworleansense.
